Lactobacillus kefiri strain Olga (Tjmoutinho/Lactobacillus): genome-scale metabolic model of Lentilactobacillus kefiri
File 33962.4.xml in the GitHub repository Tjmoutinho/Lactobacillus.

The model has 1075 reactions, 1142 metabolites and 569 genes. Metabolites by compartment: cytosol 1046, extracellular 96.
The model file names no subsystems; reactions are grouped by the subsystem or pathway that their identifiers have in BiGG, VMH, KEGG or MetaCyc, so a group may be only a fragment of its pathway.

Subsystems (reactions, genes):
- Reactions with no subsystem: 264, 208
- Transport: 101, 85
- Exchange and demand reactions: 97, 0
- Purine metabolism: 55, 41
- Pyrimidine metabolism: 43, 40
- Arginine and proline metabolism: 20, 14
- Glycine, serine and threonine metabolism: 20, 28
- Glycolysis / Gluconeogenesis: 19, 33
- Porphyrin and chlorophyll metabolism: 19, 5
- Fatty acid biosynthesis: 16, 3
- Pentose phosphate pathway: 16, 20
- Phenylalanine, tyrosine and tryptophan biosynthesis: 15, 14
- Pentose and glucuronate interconversions: 14, 20
- Galactose metabolism: 14, 11
- Cysteine and methionine metabolism: 14, 12
- Fatty acid elongation: 13, 3
- Alanine, aspartate and glutamate metabolism: 13, 17
- Histidine metabolism: 13, 12
- Amino sugar and nucleotide sugar metabolism: 13, 11
- Nicotinate and nicotinamide metabolism: 12, 13
- One carbon pool by folate: 11, 8
- Pyruvate metabolism: 11, 16
- Pantothenate and CoA biosynthesis: 10, 7
- Terpenoid backbone biosynthesis: 10, 9
- Glycerophospholipid metabolism: 9, 9
- Ubiquinone and other terpenoid-quinone biosynthesis: 9, 8
- Folate biosynthesis: 8, 5
- Primary bile acid biosynthesis: 8, 6
- Peptidoglycan biosynthesis: 7, 7
- Propanoate metabolism: 7, 9
- Lysine biosynthesis: 7, 4
- Vitamin B6 metabolism: 7, 5
- Glyoxylate and dicarboxylate metabolism: 7, 5
- Naphthalene degradation: 7, 6
- Starch and sucrose metabolism: 6, 4
- Thiamine metabolism: 6, 7
- Anthocyanin biosynthesis: 6, 1
- Glutathione metabolism: 5, 7
- Fructose and mannose metabolism: 5, 6
- Valine, leucine and isoleucine degradation: 5, 5
- Methane metabolism: 4, 5
- Phenylalanine metabolism: 4, 6
- Glycerolipid metabolism: 4, 10
- Streptomycin biosynthesis: 4, 5
- Atrazine degradation: 4, 2
- Geraniol degradation: 4, 3
- Retinol metabolism: 4, 6
- alpha-Linolenic acid metabolism: 3, 2
- Fatty Acid Degradation: 3, 8
- Lysine degradation: 3, 2
- Riboflavin metabolism: 3, 3
- Butanoate metabolism: 3, 3
- superpathway of chorismate metabolism: 3, 1
- Drug metabolism - cytochrome P450: 3, 5
- Tryptophan metabolism: 3, 2
- D-Glutamine and D-glutamate metabolism: 3, 3
- Benzoate degradation: 2, 3
- Limonene and pinene degradation: 2, 1
- beta-Alanine metabolism: 2, 2
- Ascorbate and aldarate metabolism: 2, 2
- Taurine and hypotaurine metabolism: 2, 3
- Inositol phosphate metabolism: 2, 1
- Steroid biosynthesis: 2, 2
- Arachidonic acid metabolism: 2, 1
- Ether lipid metabolism: 2, 1
- Polycyclic aromatic hydrocarbon degradation: 2, 1
- Chloroalkane and chloroalkene degradation: 2, 5
- Carbon fixation in photosynthetic organisms: 2, 3
- D-Alanine metabolism: 2, 2
- Carotenoid biosynthesis: 2, 3
- Zeatin biosynthesis: 2, 1
- Drug metabolism - other enzymes: 2, 2
- Tyrosine metabolism: 2, 8
- glycine betaine biosynthesis IV (from glycine): 2, 0
- S-adenosyl-L-methionine cycle I: 1, 1
- homospermidine biosynthesis: 1, 1
- (aminomethyl)phosphonate degradation: 1, 1
- Tropane, piperidine and pyridine alkaloid biosynthesis: 1, 1
- Phosphonate and phosphinate metabolism: 1, 1
- pyruvate fermentation to opines: 1, 1
- L-proline biosynthesis II (from arginine): 1, 2
- poly(ribitol phosphate) wall teichoic acid biosynthesis I (B. subtilis): 1, 1
- fructan biosynthesis: 1, 2
- glycerol degradation I: 1, 1
- citrate lyase activation: 1, 1
- Clavulanic acid biosynthesis: 1, 2
- Aminobenzoate degradation: 1, 1
- acetyl-CoA fermentation to butanoate II: 1, 2
- Synthesis and degradation of ketone bodies: 1, 1
- Lipoic acid metabolism: 1, 4
- Flavone and flavonol biosynthesis: 1, 1
- rubber biosynthesis: 1, 1
- Nitrogen metabolism: 1, 1
- sophoraflavanone G biosynthesis: 1, 1
- formaldehyde oxidation II (glutathione-dependent): 1, 1
- heterolactic fermentation: 1, 2
- ATP biosynthesis: 1, 4
- Citrate cycle (TCA cycle): 1, 1
- Lipopolysaccharide biosynthesis: 1, 1
- superpathway of methylglyoxal degradation: 1, 3
- dibenzothiophene desulfurization: 1, 1
- Toluene degradation: 1, 2
- Cyanoamino acid metabolism: 1, 1
- Metabolism of xenobiotics by cytochrome P450: 1, 5
- Glycosphingolipid biosynthesis - ganglio series: 1, 1
- L-lysine biosynthesis V: 1, 1
- Sesquiterpenoid and triterpenoid biosynthesis: 1, 1
- Styrene degradation: 1, 1
- C5-Branched dibasic acid metabolism: 1, 1
- sedoheptulose bisphosphate bypass: 1, 2
- pentose phosphate pathway (oxidative branch) I: 1, 1
- superpathway of pentose and pentitol degradation: 1, 1
- enterobacterial common antigen biosynthesis: 1, 0
- L-leucine degradation I: 1, 0
- heptadecane biosynthesis: 1, 0
- L-isoleucine degradation I: 1, 0

Biomass reaction GramPositiveBiomass auto biomass: 41.2914 ATP + 0.00793966 NAD + 0.00793966 NADP + 0.00793966 CoA + 0.00793966 FAD + 0.00793966 Pyridoxal phosphate + 0.00793966 S-Adenosyl-L-methionine + 0.261005 L-Glutamate + 0.00793966 Heme + 0.00793966 Mn2+ + 0.409331 Glycine + 0.00793966 Zn2+ + 0.267561 L-Alanine + 0.0424026 GTP + 0.323695 L-Lysine + 0.148326 L-Aspartate + 0.00793966 GSH + 0.00793966 Sulfate + 0.193398 L-Arginine + 0.0261242 CTP + 0.261005 L-Glutamine + 0.216753 L-Serine + 0.00793966 TPP + 0.00793966 Cu2+ + 0.113498 L-Methionine + 0.0282247 UTP + 0.00793966 Ca2+ + 0.0544956 L-Tryptophan + 0.176189 L-Phenylalanine + 41.257 H+ + 0.11104 L-Tyrosine + 0.056954 L-Cysteine + 0.00793966 Tetrahydrofolate + 0.00793966 Cl- + 0.34746 L-Leucine + 0.01569 dATP + 0.00793966 Putrescine + 0.0819482 L-Histidine + 0.161028 L-Proline + 0.148326 L-Asparagine + 0.00793966 Co2+ + 0.307716 L-Valine + 0.186842 L-Threonine + 0.00793966 Calomide + 0.00793966 10-Formyltetrahydrofolate + 0.00793966 K+ + 0.00793966 Riboflavin + 0.0111857 dGTP + 0.00793966 Mg + 0.00793966 Spermidine + 0.270429 L-Isoleucine + 0.00793966 5-Methyltetrahydrofolate + 0.0111857 dCTP + 0.01569 TTP + 0.00793966 Siroheme + 0.00180606 Bactoprenyl diphosphate + 0.00793966 Fe2+ + 0.00793966 fe3 + 0.00180606 tcam + 0.00793966 ACP + 0.00793966 2-Demethylmenaquinone 8 + 0.00793966 Menaquinone 8 + 0.00858713 phosphatidylethanolamine dioctadecanoyl + 0.00858713 Phosphatidylglycerol dioctadecanoyl + 0.00793966 Ubiquinone-8 + 0.00180606 Peptidoglycan polymer (n subunits) + 0.00180606 glycerol teichoic acid (n=45), linked, unsubstituted + 0.00180606 glycerol teichoic acid (n=45), linked, D-ala substituted + 0.00180606 glycerol teichoic acid (n=45), linked, glucose substituted + 0.00858713 Diisoheptadecanoylphosphatidylethanolamine + 0.00858713 Dianteisoheptadecanoylphosphatidylethanolamine + 0.00858713 Diisoheptadecanoylphosphatidylglycerol + 0.00858713 Dianteisoheptadecanoylphosphatidylglycerol + 0.00180606 Stearoyllipoteichoic acid (n=24), linked, unsubstituted + 0.00180606 Isoheptadecanoyllipoteichoic acid (n=24), linked, unsubstituted + 0.00180606 Anteisoheptadecanoyllipoteichoic acid (n=24), linked, unsubstituted + 0.00180606 Stearoyllipoteichoic acid (n=24), linked, glucose substituted + 0.00180606 Isoheptadecanoyllipoteichoic acid (n=24), linked, glucose substituted + 0.00180606 Anteisoheptadecanoyllipoteichoic acid (n=24), linked, glucose substituted + 0.00180606 Stearoyllipoteichoic acid (n=24), linked, N-acetyl-D-glucosamine + 0.00180606 Isoheptadecanoyllipoteichoic acid (n=24), linked, N-acetyl-D-glucosamine + 0.00180606 Anteisoheptadecanoyllipoteichoic acid (n=24), linked, N-acetyl-D-glucosamine + 0.00180606 Stearoyllipoteichoic acid (n=24), linked, D-alanine substituted + 0.00180606 Isoheptadecanoyllipoteichoic acid (n=24), linked, D-alanine substituted + 0.00180606 Anteisoheptadecanoyllipoteichoic acid (n=24), linked, D-alanine substituted + 0.00858713 Stearoylcardiolipin (B. subtilis) + 0.00858713 Isoheptadecanoylcardiolipin (B. subtilis) + 0.00858713 Anteisoheptadecanoylcardiolipin (B. subtilis) + Protein biosynthesis + DNA replication + RNA transcription => 45.354 H2O + 41.257 ADP + 41.2491 Phosphate + 0.184898 PPi + 0.00793966 Dimethylbenzimidazole + 0.00793966 Cobinamide + Biomass + 0.00793966 apo-ACP + 0.00722423 Peptidoglycan polymer (n-1 subunits)